# Calm4
Organism: Mus musculus (translated from human by orthology)
Identifier: Q9JM83
Protein name: Calmodulin-4

Regulation collected from pathway and interaction resources:
- Signalling regulators without a cited paper, each acts on Calm4: Atm [SPIKE]
- Signalling regulators without a cited paper, each inhibits Calm4: Ppp1ca, Ppp1cb, Ppp1cc, Ppp1r3a, Ppp1r3b, Ppp1r3c, Ppp1r3d [Wang]